GMP biosynthesis in Salinimicrobium sediminis

Class: Purine metabolism. Proteins placed by automatic annotation (unreviewed entries).

Sub-pathway: GMP from XMP (L-Gln route)
Step 1 of 1: GMP synthase (glutamine-hydrolyzing) (EC 6.3.5.2). Genes: guaA (SAMN06296241_2938, A0A285X7Q9)
  XMP + L-glutamine + ATP + H2O = GMP + L-glutamate + AMP + diphosphate + 2 H(+) [RHEA:11680]
